One subsystem of EMBL GEMs Maribius pelagius DSM 26893, a genome-scale metabolic model of Maribius pelagius DSM 26893: 3 reactions and 1 gene.
The model file names no subsystems; reactions are grouped by the subsystem or pathway that their identifiers have in BiGG, VMH, KEGG or MetaCyc, so a group may be only a fragment of its pathway.

1. FmnRD dependent monooxygenase  methanesulfonate
   Methanesulfonate + O2 + Flavin mononucleotide reduced → Formaldehyde + FMN + H+ + H2O + Sulfite  (cytosol)
   Genes: WP_091845390.1

2. FMN dependent monooxygenase  hexanesulfonate
   O2 + Flavin mononucleotide reduced + Hexanesulfonate → FMN + H+ + H2O + Sulfite + Hexanal  (cytosol)
   Genes: WP_091845390.1

3. FMN dependent monooxygenase  taurine
   O2 + Taurine + Flavin mononucleotide reduced → FMN + H+ + H2O + Sulfite + Aminoacetaldehyde  (cytosol)
   Genes: WP_091845390.1

Subsystem: Phosphate and sulfur